Organism: Beta vulgaris
Source: MapMan bin assignment (PLAZA 5.0)

Genes assigned to this bin (1):
- EL10Ac7g17893

MapMan bin: Lipid metabolism > fatty acid biosynthesis > plastidial fatty acid synthase (ptFAS) system > termination of fatty acid chains > oleoyl-ACP thioesterase (FATA)
Identifier: 5.1.4.7.1
Parent bin: Lipid metabolism > fatty acid biosynthesis > plastidial fatty acid synthase (ptFAS) system > termination of fatty acid chains
